Mismatch repair - Haemophilus parahaemolyticus
KEGG pathway hpaa03430
Organism: Haemophilus parahaemolyticus (Prokaryotes > Bacteria > other Gammaproteobacteria > Haemophilus)
Genes are placed on KEGG's reference pathway by orthology. The organism may not use every step.
Class: Genetic Information Processing > Replication and repair

DNA mismatch repair (MMR) is a highly conserved biological pathway that plays a key role in maintaining genomic stability. MMR corrects DNA mismatches generated during DNA replication, thereby preventing mutations from becoming permanent in dividing cells. MMR also suppresses homologous recombination and was recently shown to play a role in DNA damage signaling. Defects in MMR are associated with genome-wide instability, predisposition to certain types of cancer including HNPCC, resistance to certain chemotherapeutic agents, and abnormalities in meiosis and sterility in mammalian systems. The Escherichia coli MMR pathway has been extensively studied and is well characterized. In E. coli, the mismatch-activated MutS-MutL-ATP complex licenses MutH to incise the nearest unmethylated GATC sequence. UvrD and an exonuclease generate a gap. This gap is filled by pol III and DNA ligase. The GATC sites are then methylated by Dam. Several human MMR proteins have been identified based on their homology to E. coli MMR proteins. These include human homologs of MutS and MutL. Although E. coli MutS and MutL proteins are homodimers, human MutS and MutL homologs are heterodimers. The role of hemimethylated dGATC sites as a signal for strand discrimination is not conserved from E. coli to human. Human MMR is presumed to be nick-directed in vivo, and is thought to discriminate daughter and template strands using a strand-specific nick.

Genes:
- ligA (E5Q53_00860): NAD-dependent DNA ligase LigA [K01972; EC 6.5.1.2]
- recJ (E5Q53_01745): single-stranded-DNA-specific exonuclease RecJ [K07462; EC 3.1.-.-]
- holA (E5Q53_01775): DNA polymerase III subunit delta [K02340; EC 2.7.7.7]
- sbcB (E5Q53_01790): exodeoxyribonuclease I [K01141; EC 3.1.11.1]
- E5Q53_01890: DNA polymerase III subunit gamma/tau [K02343; EC 2.7.7.7]
- mutH (E5Q53_02900): DNA mismatch repair endonuclease MutH [K03573]
- xseA (E5Q53_03680): exodeoxyribonuclease VII large subunit [K03601; EC 3.1.11.6]
- dnaQ (E5Q53_03790): DNA polymerase III subunit epsilon [K02342; EC 2.7.7.7]
- dnaN (E5Q53_04015): DNA polymerase III subunit beta [K02338; EC 2.7.7.7]
- mutS (E5Q53_05760): DNA mismatch repair protein MutS [K03555]
- E5Q53_06310: DNA polymerase III subunit delta' [K02341; EC 2.7.7.7]
- E5Q53_06745: DNA polymerase III subunit psi [K02344; EC 2.7.7.7]
- E5Q53_06750: DNA polymerase III subunit chi [K02339; EC 2.7.7.7]
- E5Q53_06825: hypothetical protein [K02341; EC 2.7.7.7]
- mutL (E5Q53_07000): DNA mismatch repair endonuclease MutL [K03572]
- uvrD (E5Q53_07790): DNA helicase II [K03657; EC 5.6.2.4]
- E5Q53_08270: Dam family site-specific DNA-(adenine-N6)-methyltransferase [K06223; EC 2.1.1.72]
- dnaE (E5Q53_08470): DNA polymerase III subunit alpha [K02337; EC 2.7.7.7]
- xseB (E5Q53_09270): exodeoxyribonuclease VII small subunit [K03602; EC 3.1.11.6]
- E5Q53_09670: single-stranded DNA-binding protein [K03111]
